Endocytosis - Embiotoca jacksoni (black perch)
KEGG pathway eja04144
Organism: Embiotoca jacksoni (black perch) (Eukaryotes > Animals > Fishes > other Teleostei)
Projected from a reference pathway through KEGG orthologs, so not all of it need apply to this organism.
Class: Cellular Processes > Transport and catabolism

[Interactions and regulation (reference wiring, genes placed by orthology)]
* tgfbr1b group (tgfbr1b, tgfbr2l, 138194597 [TGFBR2], 138214856 [TGFBR2]) phosphorylates smad2 group (smad2, smad3b, 138208275 [SMAD2], 138212916 [SMAD3]).
* The complex of sh3kbp1 + sh3gl1b group (sh3gl1b, sh3gl2a, sh3gl3b, sh3gl3a, sh3glb1a, 138202818 [SH3GL], 138211997 [SH3GL], 138200162 [SH3GLB1], 138210050 [SH3GLB2]) + cbl group (cbl, cblb, cblc, 138196094 [CBL]) binds egfra group (egfra, pdgfra, fgfr2, fgfr3, fgfr4, igf1ra, 138215429 [EGFR], 138208550 [FGFR2], 138213361 [IGF1R]).
* epn3b group (epn3b, epn1a, epn3a, epn2) binds egfra group.
* The complex of clta group (clta, cltb, cltcl1, cltca, 138197120 [CLTC]) + ap2a1 group (ap2a1, ap2b1, ap2s1, 138202795 [AP2M1]) binds ehd2b/138197211 [EHD2].
* cblb group (cbl, cblb, cblc, nedd4a, nedd4l, mdm2, traf6, rnf41, itchb, itcha, smurf2, smurf1, 138196094 [CBL], 138208800 [SMURF], 138199333 [WWP1]) ubiquitinates egfra group.
* dab2 binds ldlra/ldlrb.
* The complex of grk7a group (grk7a, grk1b, grk7b, grk1a, grk3, grk6, grk4, grk5, grk5l, 138201024 [GRK1_7]) + arrb2a/arrb1/arrb2b phosphorylates cxcr4b/138192574 [CCR5]/138207307 [CXCR4].
* rhoab group (rhoab, rhoca, 138192629 [RHOA], 138192827 [RHOA], 138194126 [RHOA]) binds 138196227 [IL2RG].
* src/138197295 [SRC] phosphorylates cav1 group (cav1, cav4b, cav4a, cav2, cav3, 138199106 [CAV2]).
* vps45 binds 138192718 [RBSN].
* 138192718 [RBSN] binds rab4a and ehd1a.
* rab4a binds rufy1/rufy2.
* ehd1a binds rab11fip1a group (rab11fip1a, rab11fip5a, rab11fip5b, 138195601 [RAB11FIP1_2_5], 138196806 [RAB11FIP1_2_5]).
* rab11fip1a group binds rab11al/138213833 [RAB11A].
* chmp5b/138203113 [CHMP5] binds vps4b/vps4a/138198894 [VPS4].
* chmp7 binds chmp4c.
* chmp4c binds pdcd6ip.
* chmp1b/chmp1a/138211674 [CHMP1] binds vps4b/vps4a/138198894 [VPS4] and chmp2a/chmp2ba.
* hgs binds stam2.
* mvb12bb/mvb12a/138210029 [FAM125] binds pdcd6ip.

[Genes]
* pip5k1bb (138192020): (RefSeq) phosphatidylinositol 4-phosphate 5-kinase type-1 beta [K00889; EC 2.7.1.68]
* 138194225: phosphatidylinositol 4-phosphate 5-kinase type-1 alpha-like isoform X1 [K00889; EC 2.7.1.68]
* pip5k1ca (138198619): (RefSeq) phosphatidylinositol 4-phosphate 5-kinase type-1 gamma isoform X1 [K00889; EC 2.7.1.68]
* 138202809: phosphatidylinositol 4-phosphate 5-kinase type-1 gamma-like isoform X1 [K00889; EC 2.7.1.68]
* pip5k1ba (138205236): (RefSeq) phosphatidylinositol-4-phosphate 5-kinase, type I, beta a isoform X1 [K00889; EC 2.7.1.68]
* 138214698: phosphatidylinositol 4-phosphate 5-kinase type-1 alpha-like [K00889; EC 2.7.1.68]
* grk7a (138192231): (RefSeq) rhodopsin kinase grk7a [K00909; EC 2.7.11.14]
* grk1b (138195950): (RefSeq) rhodopsin kinase GRK1b [K00909; EC 2.7.11.14]
* grk7b (138197507): (RefSeq) rhodopsin kinase grk7-b [K00909; EC 2.7.11.14]
* 138201024: rhodopsin kinase GRK1-like [K00909; EC 2.7.11.14]
* grk1a (138212977): (RefSeq) rhodopsin kinase GRK1 [K00909; EC 2.7.11.14]
* grk3 (138208604): (RefSeq) beta-adrenergic receptor kinase 2 [K00910; EC 2.7.11.15]
* pld1b (138193856): (RefSeq) phospholipase D1 isoform X1 [K01115; EC 3.1.4.4]
* pld2 (138196527): (RefSeq) phospholipase D2 isoform X1 [K01115; EC 3.1.4.4]
* pld1a (138200173): (RefSeq) phospholipase D1a [K01115; EC 3.1.4.4]
* 138194698: dynamin-1-like isoform X1 [K01528; EC 3.6.5.5]
* dnm3a (138198864): (RefSeq) dynamin 3a isoform X1 [K01528; EC 3.6.5.5]
* 138207394: dynamin-3-like [K01528; EC 3.6.5.5]
* dnm1a (138211697): (RefSeq) dynamin-1a isoform X1 [K01528; EC 3.6.5.5]
* 138205989: GTPase HRas [K02833]
* traf6 (138208093): TNF receptor-associated factor 6 [K03175; EC 2.3.2.27]
* hspa1b (138192722): heat shock 70kDa protein 1/6/8 [K03283]
* hsc70 (138194367): heat shock 70kDa protein 1/6/8 [K03283]
* 138197476: heat shock 70kDa protein 1/6/8 [K03283]
* hspa8 (138207638): heat shock 70kDa protein 1/6/8 [K03283]
* 138207752: heat shock 70kDa protein 1/6/8 [K03283]
* 138192574: C-C chemokine receptor type 5 [K04180]
* cxcr4b (138200749): C-X-C chemokine receptor type 4 [K04189]
* 138207307: C-X-C chemokine receptor type 4 [K04189]
* 138214100: LOW QUALITY PROTEIN: partitioning defective 3 homolog [K04237]
* egfra (138203074): (RefSeq) epidermal growth factor receptor isoform X1 [K04361; EC 2.7.10.1]
* 138215429: melanoma receptor tyrosine-protein kinase-like [K04361; EC 2.7.10.1]
* pdgfra (138198925): (RefSeq) platelet-derived growth factor receptor alpha [K04363; EC 2.7.10.1]
* 138194597: TGF-beta receptor type-2-like [K04388; EC 2.7.11.30]
* tgfbr2l (138201520): (RefSeq) TGF-beta receptor type-2 [K04388; EC 2.7.11.30]
* 138214856: TGF-beta receptor type-2-like isoform X1 [K04388; EC 2.7.11.30]
* 138192610: cell division control protein 42 [K04393]
* cdc42l (138194062): cell division control protein 42 [K04393]
* 138209898: cell division control protein 42 [K04393]
* cdc42 (138210884): cell division control protein 42 [K04393]
* arrb2a (138194931): beta-arrestin [K04439]
* arrb1 (138212700): beta-arrestin [K04439]
* arrb2b (138215620): beta-arrestin [K04439]
* smad2 (138206008): mothers against decapentaplegic homolog 2 [K04500]
* 138208275: mothers against decapentaplegic homolog 2 [K04500]
* 138192629: Ras homolog gene family, member A [K04513]
* 138192827: Ras homolog gene family, member A [K04513]
* rhoab (138193538): rho-related GTP-binding protein RhoA-B [K04513]
* 138194126: Ras homolog gene family, member A [K04513]
* rhoca (138197458): ras homolog family member Ca [K04513]
* clta (138208702): clathrin light chain A [K04644]
* cltb (138211593): clathrin light chain B [K04645]
* cltcl1 (138191766): clathrin heavy chain [K04646]
* cltca (138196706): clathrin heavy chain [K04646]
* 138197120: clathrin heavy chain [K04646]
* tgfbr1b (138199299): (RefSeq) TGF-beta receptor type-1b [K04674; EC 2.7.11.30]
* smurf2 (138198189): (RefSeq) E3 ubiquitin-protein ligase SMURF2 [K04678; EC 2.3.2.26]
* smurf1 (138198279): (RefSeq) E3 ubiquitin-protein ligase SMURF1 isoform X1 [K04678; EC 2.3.2.26]
* 138208800: E3 ubiquitin-protein ligase SMURF2-like [K04678; EC 2.3.2.26]
* zfyve9b (138198717): MAD, mothers against decapentaplegic interacting protein [K04679]
* zfyve9a (138203207): MAD, mothers against decapentaplegic interacting protein [K04679]
* zfyve16 (138208291): MAD, mothers against decapentaplegic interacting protein [K04679]
* stam2 (138201465): signal transducing adaptor molecule [K04705]
* 138196094: E3 ubiquitin-protein ligase CBL-like [K04707; EC 2.3.2.27]
* cbl (138197308): (RefSeq) E3 ubiquitin-protein ligase CBL [K04707; EC 2.3.2.27]
* 138196227: interleukin 2 receptor gamma [K05070]
* igf1ra (138206678): (RefSeq) insulin-like growth factor 1a receptor isoform X1 [K05087; EC 2.7.10.1]
* 138213361: insulin-like growth factor 1 receptor [K05087; EC 2.7.10.1]
* fgfr2 (138195565): (RefSeq) fibroblast growth factor receptor 2 isoform X1 [K05093; EC 2.7.10.1]
* 138208550: fibroblast growth factor receptor homolog 1 [K05093; EC 2.7.10.1]
* fgfr3 (138205107): (RefSeq) fibroblast growth factor receptor 3 isoform X1 [K05094; EC 2.7.10.1]
* fgfr4 (138196060): (RefSeq) fibroblast growth factor receptor 4 isoform X1 [K05095; EC 2.7.10.1]
* itchb (138192651): (RefSeq) itchy E3 ubiquitin protein ligase b [K05632; EC 2.3.2.26]
* itcha (138197195): (RefSeq) itchy E3 ubiquitin protein ligase a [K05632; EC 2.3.2.26]
* 138199333: NEDD4-like E3 ubiquitin-protein ligase WWP1 [K05633; EC 2.3.2.26]
* src (138193675): (RefSeq) proto-oncogene tyrosine-protein kinase Src isoform X1 [K05704; EC 2.7.10.2]
* 138197295: proto-oncogene tyrosine-protein kinase Src-like isoform X1 [K05704; EC 2.7.10.2]
* git1 (138197074): G protein-coupled receptor kinase interactor 1 [K05737]
* arpc5b (138200483): actin related protein 2/3 complex, subunit 5 [K05754]
* 138199915: actin related protein 2/3 complex, subunit 4 [K05755]
* arpc4 (138201157): actin related protein 2/3 complex, subunit 4 [K05755]
* arpc3 (138206421): actin related protein 2/3 complex, subunit 3 [K05756]
* arpc1b (138208619): actin related protein 2/3 complex, subunit 1A/1B [K05757]
* arpc1a (138208620): actin related protein 2/3 complex, subunit 1A/1B [K05757]
* 138214225: actin related protein 2/3 complex, subunit 1A/1B [K05757]
* arpc2 (138207022): actin related protein 2/3 complex, subunit 2 [K05758]
* prkci (138203138): (RefSeq) protein kinase C iota type [K06069; EC 2.7.11.13]
* pard6a (138206220): partitioning defective protein 6 [K06093]
* pard6b (138210231): partitioning defective protein 6 [K06093]
* pard6gb (138214965): partitioning defective protein 6 [K06093]
* cav1 (138206410): caveolin 1 [K06278]
* tfr1b (138204464): transferrin receptor [K06503]
* tfr1a (138207392): transferrin receptor [K06503]
* igf2r (138212087): insulin-like growth factor 2 receptor [K06564]
* mdm2 (138213518): (RefSeq) E3 ubiquitin-protein ligase Mdm2 [K06643; EC 2.3.2.27]
* 138209906: major histocompatibility complex class I-related gene protein-like isoform X1 [K06751]
* 138209997: major histocompatibility complex class I-related gene protein-like [K06751]
* 138207766: Ras-related protein Rab-35 [K07876]
* rab35b (138208380): Ras-related protein Rab-35 [K07876]
* rab4a (138213124): Ras-related protein Rab-4A [K07879]
* rab5ab (138214026): Ras-related protein Rab-5A [K07887]
* rab5aa (138214376): Ras-related protein Rab-5A [K07887]
* rab5b (138215321): Ras-related protein Rab-5B [K07888]
* rab5c (138197766): Ras-related protein Rab-5C [K07889]
* 138201919: Ras-related protein Rab-5C [K07889]
* rab22a (138197282): Ras-related protein Rab-22 [K07891]
* rab31 (138203190): Ras-related protein Rab-22 [K07891]
* 138199116: ras-related protein rab7-like [K07897; EC 3.6.5.2]
* 138201163: ras-related protein rab7 [K07897; EC 3.6.5.2]
* 138203767: ras-related protein rab7 [K07897; EC 3.6.5.2]
* rab10 (138205626): Ras-related protein Rab-10 [K07903]
* 138213833: Ras-related protein Rab-11A [K07904]
* rab11al (138213961): Ras-related protein Rab-11A [K07904]
* arf2a (138197794): ADP-ribosylation factor 1/2 [K07937]
* arf1 (138203050): ADP-ribosylation factor 1/2 [K07937]
* arf2b (138204642): ADP-ribosylation factor 1/2 [K07937]
* arf3a (138192922): ADP-ribosylation factor 3 [K07938]
* 138201270: ADP-ribosylation factor 3 [K07938]
* arf6b (138199894): ADP-ribosylation factor 6 [K07941]
* arf6a (138203559): ADP-ribosylation factor 6 [K07941]
* grk6 (138195667): (RefSeq) G protein-coupled receptor kinase 6 [K08291; EC 2.7.11.16]
* grk4 (138208236): (RefSeq) G protein-coupled receptor kinase 4 isoform X1 [K08291; EC 2.7.11.16]
* grk5 (138208532): (RefSeq) G protein-coupled receptor kinase 5 isoform X1 [K08291; EC 2.7.11.16]
* grk5l (138215915): (RefSeq) G protein-coupled receptor kinase 5 isoform X1 [K08291; EC 2.7.11.16]
* dnajc6 (138200463): DnaJ homolog subfamily C member 6 [K09526]
* capza1b (138193471): F-actin-capping protein subunit alpha [K10364]
* capza1a (138197440): F-actin-capping protein subunit alpha [K10364]
* 138206158: F-actin-capping protein subunit alpha [K10364]
* capzb (138200572): F-actin-capping protein subunit beta [K10365]
* 138192973: kinesin heavy chain-like [K10396; EC 5.6.1.3]
* kif5ab (138196648): (RefSeq) kinesin heavy chain [K10396; EC 5.6.1.3]
* 138199218: kinesin-1 heavy chain-like [K10396; EC 5.6.1.3]
* 138201194: kinesin heavy chain-like [K10396; EC 5.6.1.3]
* 138207064: kinesin heavy chain-like [K10396; EC 5.6.1.3]
* 138214102: kinesin-1 heavy chain [K10396; EC 5.6.1.3]
* nedd4a (138212872): (RefSeq) E3 ubiquitin-protein ligase NEDD4 isoform X1 [K10591; EC 2.3.2.26]
* sh3gl1b (138198705): endophilin-A [K11247]
* 138202818: endophilin-A [K11247]
* sh3gl2a (138209708): endophilin-A [K11247]
* 138211997: endophilin-A [K11247]
* sh3gl3b (138212397): endophilin-A [K11247]
* sh3gl3a (138212524): endophilin-A [K11247]
* sh3glb1a (138199364): endophilin-B1 [K11248]
* 138200162: endophilin-B1 [K11248]
* ap2a1 (138215472): AP-2 complex subunit alpha [K11824]
* ap2b1 (138196089): AP-2 complex subunit beta-1 [K11825]
* 138202795: AP-2 complex subunit mu-1 [K11826]
* ap2s1 (138197356): AP-2 complex subunit sigma-1 [K11827]
* usp8 (138212888): (RefSeq) ubiquitin carboxyl-terminal hydrolase 8 [K11839; EC 3.4.19.12]
* 138191753: STAM-binding protein-like A [K11866; EC 3.4.19.12]
* rnf41 (138193152): (RefSeq) E3 ubiquitin-protein ligase NRDP1 [K11981; EC 2.3.2.27]
* hgs (138197923): hepatocyte growth factor-regulated tyrosine kinase substrate [K12182]
* tsg101a (138206734): ESCRT-I complex subunit TSG101 [K12183]
* vps28 (138214806): ESCRT-I complex subunit VPS28 [K12184]
* vps37d (138196129): ESCRT-I complex subunit VPS37 [K12185]
* vps37ba (138208397): ESCRT-I complex subunit VPS37 [K12185]
* vps37a (138208867): ESCRT-I complex subunit VPS37 [K12185]
* vps37c (138213816): ESCRT-I complex subunit VPS37 [K12185]
* mvb12bb (138191607): ESCRT-I complex subunit MVB12 [K12186]
* mvb12a (138208860): ESCRT-I complex subunit MVB12 [K12186]
* 138210029: ESCRT-I complex subunit MVB12 [K12186]
* snf8 (138204680): ESCRT-II complex subunit VPS22 [K12188]
* vps25 (138204732): ESCRT-II complex subunit VPS25 [K12189]
* vps36 (138196375): ESCRT-II complex subunit VPS36 [K12190]
* chmp2a (138204681): charged multivesicular body protein 2A [K12191]
* chmp2ba (138201231): charged multivesicular body protein 2B [K12192]
* chmp3 (138199917): charged multivesicular body protein 3 [K12193]
* 138197948: charged multivesicular body protein 6 [K12195]
* chmp6b (138204608): charged multivesicular body protein 6 [K12195]
* 138198894: vacuolar protein-sorting-associated protein 4 [K12196]
* vps4b (138202974): vacuolar protein-sorting-associated protein 4 [K12196]
* vps4a (138205774): vacuolar protein-sorting-associated protein 4 [K12196]
* chmp1b (138196582): charged multivesicular body protein 1 [K12197]
* chmp1a (138205829): charged multivesicular body protein 1 [K12197]
* 138211674: charged multivesicular body protein 1 [K12197]
* 138203113: charged multivesicular body protein 5 [K12198]
* chmp5b (138204377): charged multivesicular body protein 5 [K12198]
* pdcd6ip (138214508): programmed cell death 6-interacting protein [K12200]
* 138197211: EH domain-containing protein 2 [K12469]
* ehd2b (138205428): EH domain-containing protein 2 [K12469]
* sh3kbp1 (138204474): SH3 domain-containing kinase-binding protein 1 [K12470]
* epn3b (138192335): epsin [K12471]
* epn1a (138194111): epsin [K12471]
* epn3a (138197929): epsin [K12471]
* epn2 (138198358): epsin [K12471]
* ldlra (138198172): low-density lipoprotein receptor [K12473]
* ldlrb (138208851): low-density lipoprotein receptor [K12473]
* dab2 (138209527): disabled homolog 2 [K12475]
* ehd4 (138200259): EH domain-containing protein 4 [K12477]
* eea1 (138205793): early endosome antigen 1 [K12478]
* vps45 (138209888): vacuolar protein sorting-associated protein 45 [K12479]
* rabep1 (138196130): Rab GTPase-binding effector protein 1 [K12480]
* 138192718: rabenosyn-5 [K12481]
* rufy1 (138211019): RUN and FYVE domain-containing protein 1/2 [K12482]
* rufy2 (138212831): RUN and FYVE domain-containing protein 1/2 [K12482]
* ehd1a (138211371): EH domain-containing protein 1 [K12483]
* rab11fip1a (138191788): Rab11 family-interacting protein 1/2/5 [K12484]
* 138195601: Rab11 family-interacting protein 1/2/5 [K12484]
* 138196806: Rab11 family-interacting protein 1/2/5 [K12484]
* rab11fip5a (138205091): Rab11 family-interacting protein 1/2/5 [K12484]
* rab11fip5b (138210995): Rab11 family-interacting protein 1/2/5 [K12484]
* rab11fip3 (138202075): Rab11 family-interacting protein 3/4 [K12485]
* rab11fip4b (138209646): Rab11 family-interacting protein 3/4 [K12485]
* rab11fip4a (138215284): Rab11 family-interacting protein 3/4 [K12485]
* smap1 (138192398): stromal membrane-associated protein [K12486]
* 138213582: stromal membrane-associated protein [K12486]
* smap2 (138214586): stromal membrane-associated protein [K12486]
* git2a (138191718): G protein-coupled receptor kinase interactor 2 [K12487]
* git2b (138212293): G protein-coupled receptor kinase interactor 2 [K12487]
* asap1a (138193946): Arf-GAP with SH3 domain, ANK repeat and PH domain-containing protein [K12488]
* unm_sa1614 (138198592): Arf-GAP with SH3 domain, ANK repeat and PH domain-containing protein [K12488]
* asap2a (138199975): Arf-GAP with SH3 domain, ANK repeat and PH domain-containing protein [K12488]
* asap3 (138200035): Arf-GAP with SH3 domain, ANK repeat and PH domain-containing protein [K12488]
* asap1b (138204391): Arf-GAP with SH3 domain, ANK repeat and PH domain-containing protein [K12488]
* asap2b (138212274): Arf-GAP with SH3 domain, ANK repeat and PH domain-containing protein [K12488]
* acap3a (138193541): Arf-GAP with coiled-coil, ANK repeat and PH domain-containing protein [K12489]
* acap2b (138200617): Arf-GAP with coiled-coil, ANK repeat and PH domain-containing protein [K12489]
* 138203044: Arf-GAP with coiled-coil, ANK repeat and PH domain-containing protein [K12489]
* acap1 (138210679): Arf-GAP with coiled-coil, ANK repeat and PH domain-containing protein [K12489]
* 138212624: Arf-GAP with coiled-coil, ANK repeat and PH domain-containing protein [K12489]
* arap3 (138212769): Arf-GAP with Rho-GAP domain, ANK repeat and PH domain-containing protein 3 [K12490]
* agap3 (138203036): Arf-GAP with GTPase, ANK repeat and PH domain-containing protein 1/3/4/5/6/9/11 [K12491]
* 138207108: Arf-GAP with GTPase, ANK repeat and PH domain-containing protein 1/3/4/5/6/9/11 [K12491]
* arfgap1 (138202534): ADP-ribosylation factor GTPase-activating protein 1 [K12492]
* arfgap2 (138192326): ADP-ribosylation factor GTPase-activating protein 2/3 [K12493]
* arfgap3 (138207480): ADP-ribosylation factor GTPase-activating protein 2/3 [K12493]
* 138204648: PH and SEC7 domain-containing protein 1-like isoform X1 [K12494]
* psd2 (138210944): LOW QUALITY PROTEIN: PH and SEC7 domain-containing protein 2 [K12494]
* iqsec1a (138192959): IQ motif and SEC7 domain-containing protein [K12495]
* iqsec2b (138193077): IQ motif and SEC7 domain-containing protein [K12495]
* 138193628: IQ motif and SEC7 domain-containing protein [K12495]
* iqsec3b (138206415): IQ motif and SEC7 domain-containing protein [K12495]
* iqsec3a (138207511): IQ motif and SEC7 domain-containing protein [K12495]
* iqsec1b (138215525): IQ motif and SEC7 domain-containing protein [K12495]
* amph (138193942): amphiphysin [K12562]
* bin1a (138201266): amphiphysin [K12562]
* bin1b (138207124): amphiphysin [K12562]
* cav4b (138193432): caveolin 2 [K12958]
* cav4a (138195321): caveolin 2 [K12958]
* 138199106: caveolin 2 [K12958]
* cav2 (138206561): caveolin 2 [K12958]
* cav3 (138200922): caveolin 3 [K12959]
* nedd4l (138211022): (RefSeq) E3 ubiquitin-protein ligase NEDD4-like isoform X1 [K13305; EC 2.3.2.26]
* folr (138197172): folate receptor [K13649]
* 138195700: phosphatidylinositol 4-phosphate 5-kinase-like protein 1 isoform X1 [K13712; EC 2.7.1.68]
* pip5kl1 (138210068): (RefSeq) phosphatidylinositol 4-phosphate 5-kinase-like protein 1 [K13712; EC 2.7.1.68]
* chmp7 (138215787): charged multivesicular body protein 7 [K15053]
* agap2 (138194666): Arf-GAP with GTPase, ANK repeat and PH domain-containing protein 2 [K17848]
* 138202117: Arf-GAP with GTPase, ANK repeat and PH domain-containing protein 2 [K17848]
* snx1a (138205790): sorting nexin-1/2 [K17917]
* 138208043: sorting nexin-1/2 [K17917]
* snx2 (138210258): sorting nexin-1/2 [K17917]
* snx12 (138196229): sorting nexin-3/12 [K17918]
* snx3 (138203363): sorting nexin-3/12 [K17918]
* arap1 (138197176): Arf-GAP with Rho-GAP domain, ANK repeat and PH domain-containing protein 1 [K18439]
* arap2 (138210674): Arf-GAP with Rho-GAP domain, ANK repeat and PH domain-containing protein 2 [K18440]
* 138213654: Arf-GAP with Rho-GAP domain, ANK repeat and PH domain-containing protein 2 [K18440]
* cyth2 (138194158): cytohesin [K18441]
* cyth1a (138197968): cytohesin [K18441]
* 138198045: cytohesin [K18441]
* 138202163: cytohesin [K18441]
* 138204783: cytohesin [K18441]
* cyth4a (138207863): cytohesin [K18441]
* cyth4b (138209473): cytohesin [K18441]
* arfgef1 (138199525): brefeldin A-inhibited guanine nucleotide-exchange protein [K18442]
* arfgef2 (138210230): brefeldin A-inhibited guanine nucleotide-exchange protein [K18442]
* gbf1 (138213490): Golgi-specific brefeldin A-resistance guanine nucleotide exchange factor 1 [K18443]
* wash1 (138206417): WASH complex subunit 1 [K18461]
* washc2c (138195351): WASH complex subunit 2 [K18462]
* washc3 (138207521): WASH complex subunit 3 [K18463]
* washc5 (138194480): WASH complex subunit 5 [K18464]
* washc4 (138205806): WASH complex subunit 4 [K18465]
* 138197482: vacuolar protein sorting-associated protein 26A/B [K18466]
* vps26bl (138207653): vacuolar protein sorting-associated protein 26A/B [K18466]
* vps26a (138213076): vacuolar protein sorting-associated protein 26A/B [K18466]
* vps29 (138205118): vacuolar protein sorting-associated protein 29 [K18467]
* vps35 (138212486): vacuolar protein sorting-associated protein 35 [K18468]
* prkcz (138210150): (RefSeq) protein kinase C zeta type isoform X1 [K18952; EC 2.7.11.13]
* sparta (138195925): spartin [K19366]
* spartb (138205412): spartin [K19366]
* spg21 (138196845): maspardin [K19367]
* zfyve27 (138192375): protrudin [K19368]
* wipf1b (138195119): WAS/WASL-interacting protein [K19475]
* 138207816: WAS/WASL-interacting protein [K19475]
* 138208825: WAS/WASL-interacting protein [K19475]
* wipf3 (138214777): WAS/WASL-interacting protein [K19475]
* ist1 (138213267): vacuolar protein sorting-associated protein IST1 [K19476]
* 138210050: endophilin-B2-like [K21269]
* cblb (138207631): (RefSeq) E3 ubiquitin-protein ligase CBL-B-B [K22517; EC 2.3.2.27]
* cblc (138193998): (RefSeq) E3 ubiquitin-protein ligase CBL-C isoform X1 [K22518; EC 2.3.2.27]
* dnm2a (138197905): (RefSeq) dynamin-2 isoform X1 [K23484; EC 3.6.5.5]
* 138208856: dynamin-2-like isoform X1 [K23484; EC 3.6.5.5]
* smad3b (138205842): mothers against decapentaplegic homolog 3 [K23605]
* 138212916: mothers against decapentaplegic homolog 3 [K23605]
* 138201133: neural Wiskott-Aldrich syndrome protein [K23612]
* waslb (138202602): neural Wiskott-Aldrich syndrome protein [K23612]
* wasla (138206014): neural Wiskott-Aldrich syndrome protein [K23612]
* chmp4c (138204353): charged multivesicular body protein 4C [K24782]
